# Cyanoamino acid metabolism - Mycolicibacterium tokaiense
KEGG pathway mty00460
Organism: Mycolicibacterium tokaiense (Prokaryotes > Bacteria > Actinomycetota > Mycolicibacterium)
The steps and any description are KEGG's general ones. This genome's genes are matched to them by orthology.
Class: Metabolism > Metabolism of other amino acids

[Reactions]
Formamide => Ammonia. Formamide + H2O <=> Formate + Ammonia (R00524, EC 3.5.1.49). Catalysed by formamidase: MTOK_50680.
alpha-Aminopropiononitrile => Alanine. alpha-Aminopropiononitrile + 2 H2O <=> Alanine + Ammonia (R03542, EC 3.5.5.1). Catalysed by nitrilase: MTOK_06500, MTOK_36460.
gamma-Amino-gamma-cyanobutanoate => Glutamate. gamma-Amino-gamma-cyanobutanoate + 2 H2O <=> Glutamate + Ammonia (R01887, EC 3.5.5.1). Catalysed by nitrilase: MTOK_06500, MTOK_36460.
L-Asparagine => L-Aspartate. L-Asparagine + H2O <=> L-Aspartate + Ammonia (R00485, EC 3.5.1.1). Catalysed by L-asparaginase: ansA (MTOK_45030).
3-Cyano-L-alanine => gamma-Glutamyl-beta-cyanoalanine. 3-Cyano-L-alanine + L-Glutamate <=> gamma-Glutamyl-beta-cyanoalanine + H2O (R03970, EC 2.3.2.2). Catalysed by gamma-glutamyltranspeptidase / glutathione hydrolase: MTOK_32320, ggt_2 (MTOK_37760).
3-Aminopropiononitrile => gamma-Glutamyl-beta-aminopropiononitrile. 3-Aminopropiononitrile + L-Glutamate <=> gamma-Glutamyl-beta-aminopropiononitrile + H2O (R03971, EC 2.3.2.2). Catalysed by gamma-glutamyltranspeptidase / glutathione hydrolase: MTOK_32320, ggt_2.
Dhurrin => (S)-4-Hydroxymandelonitrile. Dhurrin + H2O <=> (S)-4-Hydroxymandelonitrile + beta-D-Glucose (R10035, EC 3.2.1.21). Catalysed by beta-glucosidase: MTOK_51580; beta-glucosidase: MTOK_51710.
Glycine <=> L-Serine. 5,10-Methylenetetrahydrofolate + Glycine + H2O <=> Tetrahydrofolate + L-Serine (R00945, EC 2.1.2.1). Catalysed by glycine hydroxymethyltransferase: glyA (MTOK_05280).
Prunasin => Mandelonitrile. Prunasin + H2O <=> Mandelonitrile + D-Glucose (R02558, EC 3.2.1.21). Catalysed by beta-glucosidase: MTOK_51580; beta-glucosidase: MTOK_51710.
Amygdalin => Prunasin. Prunasin + D-Glucose <=> Amygdalin + H2O (R02985, EC 3.2.1.21). Catalysed by beta-glucosidase: MTOK_51580; beta-glucosidase: MTOK_51710.
Lotaustralin => (2R)-2-Hydroxy-2-methylbutanenitrile. Lotaustralin + H2O <=> (2R)-2-Hydroxy-2-methylbutanenitrile + beta-D-Glucose (R10039, EC 3.2.1.21). Catalysed by beta-glucosidase: MTOK_51580; beta-glucosidase: MTOK_51710.
Linamarin => Acetone cyanohydrin. Linamarin + H2O <=> Acetone cyanohydrin + beta-D-Glucose (R10040, EC 3.2.1.21). Catalysed by beta-glucosidase: MTOK_51580; beta-glucosidase: MTOK_51710.
